# Porphyrin metabolism - Thalassovivens spotae
KEGG pathway tspo00860
Organism: Thalassovivens spotae (Prokaryotes > Bacteria > Alphaproteobacteria > Thalassovivens)
Derived from the reference map by orthology, which does not show that the pathway is active here.
Only part of this genome's gene assignments is listed here.
Class: Metabolism > Metabolism of cofactors and vitamins

[Reactions]
- Uroporphyrinogen III => Coproporphyrinogen III. Uroporphyrinogen III <=> Coproporphyrinogen III + 4 CO2 (R03197, EC 4.1.1.37). Catalysed by uroporphyrinogen decarboxylase: hemE (UM181_08115).
- Glycine => 5-Aminolevulinate. Succinyl-CoA + Glycine <=> 5-Aminolevulinate + CoA + CO2 (R00830, EC 2.3.1.37). Catalysed by 5-aminolevulinate synthase: hemA (UM181_14625).
- Uroporphyrinogen I => Coproporphyrinogen I. Uroporphyrinogen I <=> Coproporphyrinogen I + 4 CO2 (R04972, EC 4.1.1.37). Catalysed by uroporphyrinogen decarboxylase: hemE.
- Chlorophyllide => 3-Vinylbacteriochlorophyllide a. Chlorophyllide + 2 Reduced ferredoxin + ATP + H2O + 2 H+ <=> 3-Vinylbacteriochlorophyllide a + 2 Oxidized ferredoxin + ADP + Orthophosphate (R09053, EC 1.3.7.15). Catalysed by 3,8-divinyl chlorophyllide a/chlorophyllide a reductase subunit Z: bchZ (UM181_05430).
- 3-Hydroxyethylchlorophyllide a => 3-Hydroxyethylbacteriochlorophyllide a. 3-Hydroxyethylchlorophyllide a + 2 Reduced ferredoxin + ATP + H2O + 2 H+ <=> 3-Hydroxyethylbacteriochlorophyllide a + 2 Oxidized ferredoxin + ADP + Orthophosphate (R09060, EC 1.3.7.15). Catalysed by 3,8-divinyl chlorophyllide a/chlorophyllide a reductase subunit Z: bchZ.
- Protochlorophyllide => Chlorophyllide. Chlorophyllide + Oxidized ferredoxin + 2 ADP + 2 Orthophosphate <=> Protochlorophyllide + Reduced ferredoxin + 2 ATP + 2 H2O (R06282, EC 1.3.7.7). Catalysed by light-independent protochlorophyllide reductase subunit L: bchL (UM181_05555).
